Tricarboxylic acid cycle in Halalkaliarchaeum desulfuricum

Class: Carbohydrate metabolism. Proteins placed by automatic annotation (unreviewed entries).

Sub-pathway: (S)-malate from fumarate
Step 1 of 1: fumarate hydratase (EC 4.2.1.2). Genes: fumC (AArcSl_0769, A0A343TH43)
  (S)-malate = fumarate + H2O [RHEA:12460]

Sub-pathway: isocitrate from oxaloacetate
Step 1 of 2: citrate synthase (unknown stereospecificity) (EC 2.3.3.16); citrate (Si)-synthase (EC 2.3.3.1). Genes: gltA (AArcSl_0433, A0A343TG64), gltA2 (AArcSl_0703, A0A343TGY0)
  oxaloacetate + acetyl-CoA + H2O = citrate + CoA + H(+) [RHEA:16845]

Sub-pathway: succinate from succinyl-CoA (ligase route)
Step 1 of 1: succinate--CoA ligase (ADP-forming) (EC 6.2.1.5); succinate--CoA ligase (GDP-forming) (EC 6.2.1.4). Genes: sucD (AArcSl_1161, A0A343TI73), sucC (AArcSl_1162, A0A343TI74)
  succinate + ATP + CoA = succinyl-CoA + ADP + phosphate [RHEA:17661]
  GTP + succinate + CoA = succinyl-CoA + GDP + phosphate [RHEA:22120]
